# Butanoate metabolism - Campylobacter molothri
KEGG pathway cmol00650
Organism: Campylobacter molothri (Prokaryotes > Bacteria > Campylobacterota > Campylobacter)
The steps and any description are KEGG's general ones. This genome's genes are matched to them by orthology.
Only part of this genome's gene assignments is listed here.
Class: Metabolism > Carbohydrate metabolism

Reactions
* Succinate <=> Fumarate. Quinone + Succinate <=> Hydroquinone + Fumarate (R02164, EC 1.3.5.1). Catalysed by succinate dehydrogenase iron-sulfur subunit: frdB (CMOL_0184); succinate dehydrogenase subunit C: frdC (CMOL_0182).
* Pyruvate => Acetyl-CoA. 2 Reduced ferredoxin + Acetyl-CoA + CO2 + 2 H+ <=> 2 Oxidized ferredoxin + Pyruvate + CoA (R01196, EC 1.2.7.1, 1.2.7.11). Catalysed by 2-oxoglutarate/2-oxoacid ferredoxin oxidoreductase subunit alpha: oorA (CMOL_0918); 2-oxoglutarate/2-oxoacid ferredoxin oxidoreductase subunit beta: oorB (CMOL_0917); pyruvate-ferredoxin/flavodoxin oxidoreductase: por (CMOL_1150).
